# Lysosome - Zonotrichia leucophrys gambelii (white-crowned sparrow)
KEGG pathway zle04142
Organism: Zonotrichia leucophrys gambelii (white-crowned sparrow) (Eukaryotes > Animals > Birds > Passeriformes)
Derived from the reference map by orthology, which does not show that the pathway is active here.
Only part of this genome's gene assignments is listed here.
Class: Cellular Processes > Transport and catabolism

Genes:
PIKFYVE (135450050): 1-phosphatidylinositol-3-phosphate 5-kinase [K00921; EC 2.7.1.150]
PPT1 (135457066): palmitoyl-protein thioesterase [K01074; EC 3.1.2.22]
NAGPA (135454300): N-acetylglucosamine-1-phosphodiester alpha-N-acetylglucosaminidase [K01125; EC 3.1.4.45]
GALNS (135452950): N-acetylgalactosamine-6-sulfatase [K01132; EC 3.1.6.4]
ARSA (135442847): arylsulfatase A [K01134; EC 3.1.6.8]
ARSB (135459726): arylsulfatase B [K01135; EC 3.1.6.12]
IDS (135447727): iduronate 2-sulfatase [K01136; EC 3.1.6.13]
GNS (135442264): N-acetylglucosamine-6-sulfatase [K01137; EC 3.1.6.14]
DNASE2B (135451337): deoxyribonuclease II [K01158; EC 3.1.22.1]
GLA (135447909): alpha-galactosidase [K01189; EC 3.2.1.22]
MANBA (135446697): beta-mannosidase [K01192; EC 3.2.1.25]
GUSB (135455657): beta-glucuronidase [K01195; EC 3.2.1.31]
HYAL3 (135453359): hyaluronoglucosaminidase [K01197; EC 3.2.1.35]
135458514: hyaluronoglucosaminidase [K01197; EC 3.2.1.35]
SPAM1 (135458521): hyaluronoglucosaminidase [K01197; EC 3.2.1.35]
GALC (135448259): galactosylceramidase [K01202; EC 3.2.1.46]
NAGA (135442460): alpha-N-acetylgalactosaminidase [K01204; EC 3.2.1.49]
NAGLU (135458316): alpha-N-acetylglucosaminidase [K01205; EC 3.2.1.50]
FUCA2 (135445586): alpha-L-fucosidase [K01206; EC 3.2.1.51]
FUCA1 (135457134): alpha-L-fucosidase [K01206; EC 3.2.1.51]
IDUA (135459989): L-iduronidase [K01217; EC 3.2.1.76]
CTSC (135450803): cathepsin C [K01275; EC 3.4.14.1]
TPP1 (135444008): tripeptidyl-peptidase I [K01279; EC 3.4.14.9]
CTSB (135446239): cathepsin B [K01363; EC 3.4.22.1]
CTSL (135459896): cathepsin L [K01365; EC 3.4.22.15]
CTSH (135452433): cathepsin H [K01366; EC 3.4.22.16]
135457724: cathepsin S [K01368; EC 3.4.22.27]
LGMN (135448658): legumain [K01369; EC 3.4.22.34]
135457673: cathepsin K [K01371; EC 3.4.22.38]
CTSD (135448591): cathepsin D [K01379; EC 3.4.23.5]
135456996: cathepsin E [K01382; EC 3.4.23.34]
CTSE (135458069): cathepsin E [K01382; EC 3.4.23.34]
AGA (135446596): N4-(beta-N-acetylglucosaminyl)-L-asparaginase [K01444; EC 3.5.1.26]
SGSH (135455497): N-sulfoglucosamine sulfohydrolase [K01565; EC 3.10.1.1]
ATP6V1H (135444431): V-type H+-transporting ATPase subunit H [K02144]
ATP6V1A (135452617): V-type H+-transporting ATPase subunit A [K02145; EC 7.1.2.2]
135457712: V-type H+-transporting ATPase subunit A [K02145; EC 7.1.2.2]
ATP6V0D2 (135443374): V-type H+-transporting ATPase subunit d [K02146]
ATP6V0D1 (135452626): V-type H+-transporting ATPase subunit d [K02146]
ATP6V1B1 (135447530): V-type H+-transporting ATPase subunit B [K02147]
ATP6V1B2 (135456984): V-type H+-transporting ATPase subunit B [K02147]
ATP6V1C1 (135444548): V-type H+-transporting ATPase subunit C [K02148]
ATP6V1C2 (135445366): V-type H+-transporting ATPase subunit C [K02148]
ATP6V1D (135448108): V-type H+-transporting ATPase subunit D [K02149]
ATP6V1E1 (135459579): V-type H+-transporting ATPase subunit E [K02150]
ATP6V1F (135442876): V-type H+-transporting ATPase subunit F [K02151]
ATP6V1G3 (135451066): V-type H+-transporting ATPase subunit G [K02152]
ATP6V1G1 (135455089): V-type H+-transporting ATPase subunit G [K02152]
ATP6V0E2 (135449384): V-type H+-transporting ATPase subunit e [K02153]
ATP6V0E1 (135453759): V-type H+-transporting ATPase subunit e [K02153]
TCIRG1 (135448867): V-type H+-transporting ATPase subunit a [K02154]
ATP6V0A2 (135454532): V-type H+-transporting ATPase subunit a [K02154]
ATP6V0A4 (135456546): V-type H+-transporting ATPase subunit a [K02154]
ATP6V0A1 (135458622): V-type H+-transporting ATPase subunit a [K02154]
ATP6V0C (135454123): V-type H+-transporting ATPase 16kDa proteolipid subunit [K02155]
ATP6V0B (135451158): V-type H+-transporting ATPase 21kDa proteolipid subunit [K03661]
135441824: V-type H+-transporting ATPase S1 subunit [K03662]
ATP6AP1 (135442664): V-type H+-transporting ATPase S1 subunit [K03662]
LAMTOR3 (135446690): ragulator complex protein LAMTOR3 [K04370]
CLTA (135460158): clathrin light chain A [K04644]
CLTB (135453852): clathrin light chain B [K04645]
CLTCL1 (135454722): clathrin heavy chain [K04646]
CLTC (135455965): clathrin heavy chain [K04646]
MCOLN1 (135441494): mucolipin 1 [K04992]
MCOLN2 (135450935): mucolipin 2 [K04993]
CLCN7 (135453946): chloride channel 7 [K05016]
TLR3 (135447288): toll-like receptor 3 [K05401]
135445953: toll-like receptor 7 [K05404]
ABCA2 (135455013): ATP-binding cassette, subfamily A (ABC1), member 2 [K05642]
ABCA5 (135455509): ATP-binding cassette, subfamily A (ABC1), member 5 [K05648]
ABCB9 (135454637): ATP-binding cassette, subfamily B (MDR/TAP), member 9 [K05656]
PLA2G15 (135452780): lysophospholipase III [K06129; EC 3.1.1.5]
CD63 (135459058): CD63 antigen [K06497]
LAMP1 (135446081): lysosomal-associated membrane protein 1/2 [K06528]
LAMP2 (135447557): lysosomal-associated membrane protein 1/2 [K06528]
CD164 (135445429): CD164 antigen [K06546]
LAMP3 (135451583): lysosomal-associated membrane protein 3 [K06562]
IGF2R (135445536): insulin-like growth factor 2 receptor [K06564]
MTOR (135456547): serine/threonine-protein kinase mTOR [K07203; EC 2.7.11.1]
RPTOR (135455276): regulatory associated protein of mTOR [K07204]
RAB7A (135453461): Ras-related protein Rab-7A [K07897; EC 3.6.5.2]
135442669: ADP-ribosylation factor-like protein 8 [K07955]
ARL8B (135453117): ADP-ribosylation factor-like protein 8 [K07955]
ARL8A (135458158): ADP-ribosylation factor-like protein 8 [K07955]
SLC2A6 (135455030): MFS transporter, SP family, solute carrier family 2 (facilitated glucose transporter), member 6 [K08144]
GNPTAB (135460391): UDP-N-acetylglucosamine-lysosomal-enzyme [K08239; EC 2.7.8.17]
MLST8 (135454255): target of rapamycin complex subunit LST8 [K08266]
BLOC1S4 (135444288): biogenesis of lysosome-related organelles complex 1 subunit 4 [K08366]
STX17 (135444281): syntaxin 17 [K08491]
SNAP29 (135454639): synaptosomal-associated protein 29 [K08509]
VAMP8 (135456883): vesicle-associated membrane protein 8 [K08512]
VAMP7 (135447846): vesicle-associated membrane protein 7 [K08515]
CTSZ (135456412): cathepsin X [K08568; EC 3.4.18.1]
MITF (135453129): microphthalmia-associated transcription factor [K09455]
GNPTG (135454128): N-acetylglucosamine-1-phosphate transferase, gamma subunit [K10087]
M6PR (135451495): cation-dependent mannose-6-phosphate receptor [K10089]
HGSNAT (135446743): heparan-alpha-glucosaminide N-acetyltransferase [K10532; EC 2.3.1.78]
TELO2 (135454186): telomere length regulation protein TEL2 homolog isoform X1 [K11137]
AP2A2 (135448559): AP-2 complex subunit alpha [K11824]
AP2B1 (135455970): AP-2 complex subunit beta-1 [K11825]
AP2M1 (135451948): AP-2 complex subunit mu-1 [K11826]
SLC17A5 (135445242): MFS transporter, ACS family, solute carrier family 17 (sodium-dependent inorganic phosphate cotransporter), member 5 [K12301]
ENTPD4 (135456974): ectonucleoside triphosphate diphosphohydrolase 4 [K12305; EC 3.6.1.6]
MFSD8 (135446961): MFS transporter, DHA1 family, ceroid-lipofuscinosis neuronal protein 7 [K12307]
GLB1 (135443922): beta-galactosidase [K12309; EC 3.2.1.23]
CTBS (135451060): di-N-acetylchitobiase [K12310; EC 3.2.1.-]
MAN2B1 (135441545): lysosomal alpha-mannosidase [K12311; EC 3.2.1.24]
135454170: lysosomal alpha-glucosidase [K12316; EC 3.2.1.20]
GAA (135455580): lysosomal alpha-glucosidase [K12316; EC 3.2.1.20]
SLC11A1 (135450505): natural resistance-associated macrophage protein 1 [K12347]
ASAH1 (135446559): acid ceramidase [K12348; EC 3.5.1.23]
SMPD1 (135443961): sphingomyelin phosphodiesterase [K12350; EC 3.1.4.12]
CLN6 (135452194): ceroid-lipofuscinosis neuronal protein 6 [K12359]
CLN8 (135445324): ceroid-lipofuscinosis neuronal protein 8 [K12360]
HEXA (135452400): hexosaminidase [K12373; EC 3.2.1.52]
HEXB (135460164): hexosaminidase [K12373; EC 3.2.1.52]
GM2A (135453789): ganglioside GM2 activator [K12383]
SCARB2 (135446884): lysosome membrane protein 2 [K12384]
NPC1 (135444388): Niemann-Pick C1 protein [K12385]
CTNS (135455978): cystinosin [K12386]
LAPTM4B (135444570): lysosomal-associated transmembrane protein [K12387]
LAPTM4A (135445389): lysosomal-associated transmembrane protein [K12387]
LAPTM5 (135457124): lysosomal-associated transmembrane protein [K12387]
135441798: battenin [K12389]
CLN5 (135447932): ceroid-lipofuscinosis neuronal protein 5 [K12390]
AP1G1 (135453008): AP-1 complex subunit gamma-1 [K12391]
AP1B1 (135454776): AP-1 complex subunit beta-1 [K12392]
AP1M1 (135458906): AP-1 complex subunit mu [K12393]
AP1M2 (135460435): AP-1 complex subunit mu [K12393]
AP1S2 (135445511): AP-1 complex subunit sigma 1/2 [K12394]
135460688: AP-1 complex subunit sigma 1/2 [K12394]
AP1S3 (135451617): AP-1 complex subunit sigma-3 [K12395]
AP3D1 (135459009): AP-3 complex subunit delta [K12396]
AP3B2 (135452099): AP-3 complex subunit beta [K12397]
AP3B1 (135459706): AP-3 complex subunit beta [K12397]
AP3M1 (135449722): AP-3 complex subunit mu [K12398]
AP3M2 (135456853): AP-3 complex subunit mu [K12398]
AP3S2 (135452246): AP-3 complex subunit sigma [K12399]
AP3S1 (135459443): AP-3 complex subunit sigma [K12399]
AP4E1 (135452332): AP-4 complex subunit epsilon-1 [K12400]
AP4B1 (135458044): AP-4 complex subunit beta-1 [K12401]
AP4M1 (135441861): AP-4 complex subunit mu-1 [K12402]
AP4S1 (135449262): AP-4 complex subunit sigma-1 [K12403]
GGA1 (135442545): ADP-ribosylation factor-binding protein GGA [K12404]
GGA2 (135454384): ADP-ribosylation factor-binding protein GGA [K12404]
GGA3 (135455265): ADP-ribosylation factor-binding protein GGA [K12404]
CTSA (135456452): cathepsin A (carboxypeptidase C) [K13289; EC 3.4.16.5]
NPC2 (135448773): Niemann-Pick C2 protein [K13443]
SUMF1 (135453258): formylglycine-generating enzyme [K13444; EC 1.8.3.7]
TPCN2 (135449053): two pore calcium channel protein 2 [K14077]
SLC36A4 (135450635): solute carrier family 36 (proton-coupled amino acid transporter) [K14209]
135453672: solute carrier family 36 (proton-coupled amino acid transporter) [K14209]
ACP5 (135460447): tartrate-resistant acid phosphatase type 5 [K14379; EC 3.1.3.2]
ACP2 (135448337): lysosomal acid phosphatase [K14410; EC 3.1.3.2]
SLC15A4 (135454562): solute carrier family 15 (peptide/histidine transporter), member 3/4 [K14638]
SLC38A9 (135459973): solute carrier family 38 (sodium-coupled neutral amino acid transporter), member 9 [K14995]
SLC29A1 (135445802): solute carrier family 29 (equilibrative nucleoside transporter), member 1/2/3 [K15014]
SLC29A3 (135449691): solute carrier family 29 (equilibrative nucleoside transporter), member 1/2/3 [K15014]
TFEB (135458143): transcription factor EB [K15590]
135447856: Ras-related GTP-binding protein A/B [K16185]
RRAGD (135445215): Ras-related GTP-binding protein C/D [K16186]
RRAGC (135457119): Ras-related GTP-binding protein C/D [K16186]
LAMTOR5 (135458056): ragulator complex protein LAMTOR5 [K16344]
BLOC1S2 (135449963): biogenesis of lysosome-related organelles complex 1 subunit 2 [K16750]
TPCN1 (135454448): two pore calcium channel protein 1 [K16896]
VPS26A (135449746): vacuolar protein sorting-associated protein 26A/B [K18466]
VPS26B (135457371): vacuolar protein sorting-associated protein 26A/B [K18466]
VPS29 (135454469): vacuolar protein sorting-associated protein 29 [K18467]
VPS35 (135452907): vacuolar protein sorting-associated protein 35 [K18468]
AP5Z1 (135454371): AP-5 complex subunit zeta-1 [K19025]
SPG11 (135452447): spatacsin [K19026]
ZFYVE26 (135448094): zinc finger FYVE domain-containing protein 26 [K19027]
LITAF (135454292): lipopolysaccharide-induced tumor necrosis factor-alpha factor [K19363]
VPS13C (135452472): vacuolar protein sorting-associated protein 13A/C [K19525]
VPS13A (135460143): vacuolar protein sorting-associated protein 13A/C [K19525]
SNAPIN (135457807): SNARE-associated protein Snapin [K20002]
OSBPL1A (135444394): oxysterol-binding protein-related protein 1/2 [K20174]
OSBPL2 (135456255): oxysterol-binding protein-related protein 1/2 [K20174]
VPS11 (135457543): vacuolar protein sorting-associated protein 11 [K20179]
VPS16 (135447201): vacuolar protein sorting-associated protein 16 [K20180]
VPS18 (135448574): vacuolar protein sorting-associated protein 18 [K20181]
VPS33A (135454494): vacuolar protein sorting-associated protein 33A [K20182]
VPS39 (135448371): Vam6/Vps39-like protein vacuolar protein sorting-associated protein 39 [K20183]
VPS41 (135444012): vacuolar protein sorting-associated protein 41 [K20184]
BLOC1S1 (135459180): biogenesis of lysosome-related organelles complex 1 subunit 1 [K20185]
BLOC1S6 (135452467): biogenesis of lysosome-related organelles complex 1 subunit 6 [K20188]
DTNBP1 (135444078): dysbindin [K20189]
LAMTOR1 (135454105): ragulator complex protein LAMTOR1 [K20397]
LAMTOR2 (135457703): ragulator complex protein LAMTOR2 [K20398]
LAMTOR4 (135460534): ragulator complex protein LAMTOR4 [K20399]
DEPTOR (135444624): DEP domain-containing mTOR-interacting protein [K20402]
135456078: DEP domain-containing mTOR-interacting protein [K20402]
TTI1 (135456176): TELO2-interacting protein 1 homolog [K20403]
OSBP (135448977): oxysterol-binding protein 1 [K20456]
OSBPL3 (135443818): oxysterol-binding protein-related protein 3/6/7 [K20463]
OSBPL6 (135450636): oxysterol-binding protein-related protein 3/6/7 [K20463]
OSBPL7 (135458393): oxysterol-binding protein-related protein 3/6/7 [K20463]
OSBPL5 (135448630): oxysterol-binding protein-related protein 5 [K20464]
KXD1 (135458988): KxDL motif-containing protein 1 [K20818]
BORCS5 (135460197): BLOC-1 related complex subunit 5 [K20819]
BORCS6 (135444947): BLOC-1 related complex subunit 6 [K20820]
BORCS7 (135449519): BLOC-1 related complex subunit 7 [K20821]
BORCS8 (135458752): BLOC-1 related complex subunit 8 [K20822]
135459035: natural resistance-associated macrophage protein 2 [K21398]
FIG4 (135445431): phosphatidylinositol 3,5-bisphosphate 5-phosphatase [K22913; EC 3.1.3.-]
PLEKHM1 (135458520): pleckstrin homology domain-containing family M member 1 [K23282]
OSTM1 (135445418): osteopetrosis-associated transmembrane protein 1 (chloride channel 7 beta subunit) [K23863]
DMXL2 (135452265): rabconnectin-3a [K24155]
DMXL1 (135460089): rabconnectin-3a [K24155]
ROGDI (135454219): protein rogdi [K24628]
WDR7 (135460094): rabconnectin-3b [K24738]
TMEM175 (135459479): TMEM175 potassium channel family protein [K24915]
NCOA7 (135445495): nuclear receptor coactivator 7 [K25442]
GPR155 (135450266): lysosomal cholesterol signaling protein [K28455]
